Steroid hormone biosynthesis in unclassified Christensenellaceae-Catabacteriaceae (metagenomic species pangenome msp_1072)
Subsystem of Gut microbiome atlas model msp_1072, a genome-scale metabolic model of unclassified Christensenellaceae-Catabacteriaceae (metagenomic species pangenome msp_1072). It holds 4 reactions.
The model file names no subsystems; reactions are grouped by the subsystem or pathway that their identifiers have in BiGG, VMH, KEGG or MetaCyc, so a group may be only a fragment of its pathway.

1. Cortolone:NAD+ oxidoreductase (rxn03301), EC 1.1.1.53
   NADH + H+ + Urocortisone -> NAD + Cortolone  (cytosol)

2. Cortol:NAD+ oxidoreductase (rxn03304), EC 1.1.1.53
   NADH + H+ + Urocortisol -> NAD + Cortol  (cytosol)

3. 3alpha,20alpha,21-Trihydroxy-5beta-pregnane-11-one:NAD+ (rxn03313), EC 1.1.1.53
   NADH + H+ + 5beta-Pregnane-3alpha,21-diol-11,20-dione -> NAD + 3alpha,20alpha,21-Trihydroxy-5beta-pregnane-11-one  (cytosol)

4. Pregnanediol:NAD+ oxidoreductase (rxn03316), EC 1.1.1.53
   NADH + H+ + 3alpha-Hydroxy-5beta-pregnane-20-one -> NAD + Diol  (cytosol)